Oxidative phosphorylation - Acidimicrobium ferrooxidans
KEGG pathway afo00190
Organism: Acidimicrobium ferrooxidans (Prokaryotes > Bacteria > Actinomycetota > Acidimicrobium)
Genes are placed on KEGG's reference pathway by orthology. The organism may not use every step.
Only part of this genome's gene assignments is listed here.
Class: Metabolism > Energy metabolism

[Reactions]
  Succinate + Quinone => Fumarate + Hydroquinone. Quinone + Succinate <=> Hydroquinone + Fumarate (R02164, EC 1.3.5.1). Catalysed by succinate dehydrogenase flavoprotein subunit: Afer_0312; succinate dehydrogenase iron-sulfur subunit: Afer_0313; succinate dehydrogenase cytochrome b subunit: Afer_0188; succinate dehydrogenase membrane anchor subunit: Afer_0187.
  Ubiquinone + NADH + H+ => Ubiquinol + NAD+. Ubiquinone + NADH + H+ + 4 H+ <=> Ubiquinol + NAD+ + 4 H+ (R11945, EC 7.1.1.2). Catalysed by NADH-quinone oxidoreductase subunit A: Afer_0363; NADH-quinone oxidoreductase subunit B: Afer_0364; NADH-quinone oxidoreductase subunit C: Afer_0365; NADH-quinone oxidoreductase subunit D: Afer_0366; NADH-quinone oxidoreductase subunit E: Afer_0367; NADH-quinone oxidoreductase subunit F: Afer_0368; NADH-quinone oxidoreductase subunit G: Afer_0369; NADH-quinone oxidoreductase subunit H: Afer_0370; NADH-quinone oxidoreductase subunit I: Afer_0371; NADH-quinone oxidoreductase subunit J: Afer_0372; NADH-quinone oxidoreductase subunit K: Afer_0373; NADH-quinone oxidoreductase subunit L: Afer_0374; NADH-quinone oxidoreductase subunit M: Afer_0375; NADH-quinone oxidoreductase subunit N: Afer_0376.

[Other genes on the map]
  Afer_0525: cytochrome bd ubiquinol oxidase subunit I [K00425; EC 7.1.1.7]
  Afer_0524: cytochrome d ubiquinol oxidase, subunit II [K00426; EC 7.1.1.7]
  Afer_1004: Polyphosphate kinase [K00937; EC 2.7.4.1]
  Afer_1491: Inorganic diphosphatase [K01507; EC 3.6.1.1]
  Afer_0291: ATPase, P-type (transporting), HAD superfamily, subfamily IC [K01535; EC 7.1.2.1]
  Afer_1801: F-type H+-transporting ATPase subunit a [K02108]
  Afer_1799: F-type H+-transporting ATPase subunit b [K02109]
  Afer_1800: F-type H+-transporting ATPase subunit c [K02110]
  Afer_1797: ATP synthase F1, alpha subunit [K02111; EC 7.1.2.2, 7.2.2.1]
  Afer_1795: ATP synthase F1, beta subunit [K02112; EC 7.1.2.2, 7.2.2.1]
  Afer_1798: F-type H+-transporting ATPase subunit delta [K02113]
  Afer_1794: F-type H+-transporting ATPase subunit epsilon [K02114]
  Afer_1796: F-type H+-transporting ATPase subunit gamma [K02115]
  Afer_1711: protoheme IX farnesyltransferase [K02257; EC 2.5.1.141]
  Afer_0193: cytochrome oxidase assembly [K02259; EC 1.17.99.9]
  Afer_1707: Cytochrome-c oxidase [K02274; EC 7.1.1.9]
  Afer_1823: cytochrome c oxidase, subunit I [K02274; EC 7.1.1.9]
  Afer_1708: cytochrome c oxidase subunit II [K02275; EC 7.1.1.9]
  Afer_1824: cytochrome c oxidase subunit II [K02275; EC 7.1.1.9]
  Afer_1828: cytochrome c oxidase subunit III [K02276; EC 7.1.1.9]
  Afer_1542: FAD-dependent pyridine nucleotide-disulphide oxidoreductase [K03885; EC 1.6.5.9]
  Afer_1827: cytochrome c class I [K03889; EC 7.1.1.8]
  Afer_1826: Rieske (2Fe-2S) domain protein [K03890; EC 7.1.1.8]
  Afer_1825: cytochrome b/b6 domain protein [K03891; EC 7.1.1.8]

[Modules complete in this genome]
  NADH:quinone oxidoreductase, prokaryotes (M00144)
  Succinate dehydrogenase, prokaryotes (M00149)
  Cytochrome bc1 complex respiratory unit (M00151)
  Cytochrome c oxidase, prokaryotes (M00155)
  F-type ATPase, prokaryotes and chloroplasts (M00157)
